# Sele
Organism: Rattus norvegicus (translated from human by orthology)
Evidence: text mining, prediction, high-throughput screens or automatic expansion of pathway diagrams; not curated as such by hand
Identifier: A0A0H2UHU5

Text-mined or predicted regulation:
- Hmga2 induces transcription of Sele [ExTRI; PMID 7520524, 7523851, 7542214]
- A0A0G2JSI8 induces transcription of Sele [GEREDB; PMID 12020745]
- A0A8I6APA0 induces transcription of Sele [ExTRI; PMID 15671023]
- Atf7 induces transcription of Sele [ExTRI; PMID 8288576]
- Cux1 induces transcription of Sele [ExTRI; PMID 7690126]
- Egr1 induces transcription of Sele [ExTRI; PMID 15816868]
- Klf2 (Krueppel-like factor 2) represses transcription of Sele [GEREDB; PMID 18292233]
- Nfkbie induces transcription of Sele [ExTRI; PMID 10706725]
- Nrg1 induces transcription of Sele [ExTRI; PMID 10667576]
- Pou2f1 represses transcription of Sele [GEREDB; PMID 17192276]
- Zbtb7a induces transcription of Sele [GEREDB; PMID 15917220]
- Transcription factors without a cited paper, each regulates transcription of Sele: Esr1, Esr2 [RegNetwork, TRED, DoRothEA confidence D]; Foxa1, Gata3, Hnf4a [PAZAR, DoRothEA confidence D]; Relb [ARACNe-GTEx, RegNetwork, TRED, DoRothEA confidence D]